Clusters of the STRING functional association network
Organism: Trifolium pratense

Mixed, incl. SBP domain, and B3 domain-containing transcription factor LEC2-like: L195_g048460, L195_g049146, L195_g049811, L195_g059776, L195_g051937, L195_g056028, L195_g027445, L195_g027741, L195_g027995, L195_g030512, L195_g035050, L195_g035710, L195_g043621, L195_g024116, L195_g026895, L195_g003001, L195_g003878, L195_g004992, L195_g005548, L195_g008158, L195_g010726
Mixed, incl. SBP domain, and Plastid-lipid-associated protein: L195_g048460, L195_g049146, L195_g049811, L195_g059776, L195_g051937, L195_g056028, L195_g027445, L195_g027741, L195_g035050, L195_g035710, L195_g043621, L195_g026895, L195_g003001, L195_g003878, L195_g005548
Mixed, incl. Zeaxanthin epoxidase activity, and Beta-amyrin synthase activity: L195_g048460, L195_g059776, L195_g056028, L195_g027741, L195_g035710, L195_g026895
Mixed, incl. rRNA biogenesis protein RRP36, and Domain of unknown function DUF4217: L195_g056503, L195_g000625, L195_g007801, L195_g008394, L195_g012065
Mixed, incl. Regulation of leaf formation, and Aquaporin SIP1-1/2-like: L195_g049811, L195_g027445, L195_g043621, L195_g003001, L195_g003878
Mixed, incl. Uncharacterised conserved protein UCP030333, DNA/RNA-binding Alba-related, and GB1/RHD3-type guanine nucleotide-binding (G) domain: L195_g058326, L195_g035158, L195_g022013, L195_g023671, L195_g013496
Mixed, incl. HR-like lesion-inducer, and EXPERA domain: L195_g019768, L195_g022040, L195_g003827, L195_g005659, L195_g008829, L195_g009087
Mixed, incl. Cysteine oxygenase/2-aminoethanethiol dioxygenase, and Sugar phosphate transporter: L195_g059491, L195_g055593, L195_g034338, L195_g018262, L195_g022290, L195_g005566, L195_g012453
Pat1-like, and LysM and putative peptidoglycan-binding domain-containing protein 1-4: L195_g006277, L195_g017202, L195_g003354, L195_g008492, L195_g012020
Mostly uncharacterized, incl. Protein spinster-like, and B-box zinc finger: L195_g056404, L195_g028430, L195_g039389, L195_g042595, L195_g043503, L195_g044653, L195_g015686, L195_g020563, L195_g021933, L195_g022782, L195_g024036, L195_g024243, L195_g000860, L195_g002227, L195_g003280, L195_g006999, L195_g013747, L195_g013851
Mixed, incl. B-box zinc finger, and ACT domain: L195_g056404, L195_g039389, L195_g042595, L195_g043503, L195_g044653, L195_g015686, L195_g020563, L195_g021933, L195_g006999, L195_g013747, L195_g013851
ACT domain, and Collagen formation: L195_g043503, L195_g015686, L195_g020563, L195_g021933, L195_g013747
Mixed, incl. B-box zinc finger, and Heavy metal binding protein HIPP-like: L195_g056404, L195_g039389, L195_g042595, L195_g044653, L195_g006999
RING finger and transmembrane domain-containing protein 1/2, and Protein spinster-like: L195_g028430, L195_g022782, L195_g024036, L195_g002227, L195_g003280
COPII vesicle coat, and Regulation of COPII vesicle coating: L195_g048386, L195_g050042, L195_g059625, L195_g052390, L195_g053345, L195_g053526, L195_g053585, L195_g053986, L195_g054022, L195_g054787, L195_g064094, L195_g057816, L195_g058009, L195_g027436, L195_g029856, L195_g030069, L195_g030099, L195_g030355, L195_g031747, L195_g033454, L195_g037017, L195_g039024, L195_g039692, L195_g039756, L195_g040456, L195_g041107, L195_g041567, L195_g044944, L195_g045056, L195_g046350, L195_g046370, L195_g046940, L195_g047120, L195_g016920, L195_g020689, L195_g021940, L195_g024073, L195_g026160, L195_g000014, L195_g000334, L195_g001514, L195_g002698, L195_g002784, L195_g002827, L195_g004339, L195_g004520, L195_g004522, L195_g004841, L195_g009183, L195_g009830, L195_g011644, L195_g012063, L195_g013921, L195_g014165
COPII vesicle coat, and Regulation of COPII vesicle coating: L195_g048386, L195_g050042, L195_g059625, L195_g052390, L195_g053345, L195_g053526, L195_g053585, L195_g053986, L195_g054022, L195_g054787, L195_g057816, L195_g058009, L195_g027436, L195_g029856, L195_g030069, L195_g030355, L195_g033454, L195_g037017, L195_g039024, L195_g039692, L195_g040456, L195_g041107, L195_g041567, L195_g044944, L195_g045056, L195_g046350, L195_g046370, L195_g046940, L195_g047120, L195_g016920, L195_g020689, L195_g021940, L195_g024073, L195_g026160, L195_g000014, L195_g000334, L195_g001514, L195_g002784, L195_g002827, L195_g004339, L195_g004520, L195_g004522, L195_g004841, L195_g009183, L195_g009830, L195_g011644, L195_g012063, L195_g013921, L195_g014165
COPII vesicle coat, and Regulation of COPII vesicle coating: L195_g050042, L195_g059625, L195_g052390, L195_g053345, L195_g053526, L195_g053585, L195_g053986, L195_g054022, L195_g054787, L195_g057816, L195_g058009, L195_g027436, L195_g029856, L195_g030069, L195_g030355, L195_g033454, L195_g037017, L195_g039024, L195_g040456, L195_g044944, L195_g045056, L195_g046370, L195_g046940, L195_g047120, L195_g016920, L195_g020689, L195_g021940, L195_g024073, L195_g026160, L195_g000014, L195_g000334, L195_g001514, L195_g002784, L195_g002827, L195_g004339, L195_g004520, L195_g004522, L195_g004841, L195_g009183, L195_g009830, L195_g011644, L195_g012063, L195_g014165
COPII vesicle coat, and Regulation of COPII vesicle coating: L195_g050042, L195_g059625, L195_g052390, L195_g053345, L195_g053526, L195_g053585, L195_g053986, L195_g054787, L195_g058009, L195_g027436, L195_g029856, L195_g030069, L195_g030355, L195_g033454, L195_g037017, L195_g039024, L195_g040456, L195_g044944, L195_g046370, L195_g047120, L195_g016920, L195_g020689, L195_g021940, L195_g024073, L195_g026160, L195_g000014, L195_g000334, L195_g001514, L195_g002784, L195_g002827, L195_g004339, L195_g004522, L195_g004841, L195_g009183, L195_g009830, L195_g011644, L195_g012063, L195_g014165
Antigen Presentation: Folding, assembly and peptide loading of class I MHC, and Regulation of COPII vesicle coating: L195_g059625, L195_g052390, L195_g053345, L195_g053526, L195_g053986, L195_g054787, L195_g058009, L195_g027436, L195_g029856, L195_g030069, L195_g030355, L195_g033454, L195_g037017, L195_g039024, L195_g040456, L195_g044944, L195_g047120, L195_g020689, L195_g021940, L195_g024073, L195_g026160, L195_g000014, L195_g000334, L195_g001514, L195_g002784, L195_g002827, L195_g004339, L195_g004841, L195_g009183, L195_g009830, L195_g011644, L195_g012063, L195_g014165
Antigen Presentation: Folding, assembly and peptide loading of class I MHC, and Guanine nucleotide-exchange factor Sec12-like: L195_g052390, L195_g053526, L195_g053986, L195_g054787, L195_g058009, L195_g027436, L195_g029856, L195_g030069, L195_g030355, L195_g033454, L195_g039024, L195_g047120, L195_g020689, L195_g021940, L195_g024073, L195_g026160, L195_g000014, L195_g000334, L195_g001514, L195_g002784, L195_g002827, L195_g004339, L195_g004841, L195_g009183, L195_g009830, L195_g011644, L195_g012063, L195_g014165
Sec23/Sec24 trunk domain, and Regulation of COPII vesicle coating: L195_g053986, L195_g054787, L195_g058009, L195_g030069, L195_g030355, L195_g033454, L195_g047120, L195_g020689, L195_g024073, L195_g026160, L195_g000014, L195_g000334, L195_g001514, L195_g002784, L195_g004339, L195_g004841, L195_g009183, L195_g009830, L195_g011644, L195_g012063
Sec23/Sec24 helical domain, and COPII vesicle coating: L195_g053986, L195_g054787, L195_g030069, L195_g033454, L195_g020689, L195_g026160, L195_g000014, L195_g001514, L195_g002784, L195_g004339, L195_g004841, L195_g009183, L195_g009830, L195_g011644
Sec23/Sec24 zinc finger, and COPII vesicle coating: L195_g030069, L195_g026160, L195_g000014, L195_g004339, L195_g009183
Sec23/Sec24 helical domain, and COPII vesicle coating: L195_g053986, L195_g033454, L195_g020689, L195_g001514, L195_g004841
TRAPP complex, and Golgi to endosome transport: L195_g047980, L195_g051319, L195_g051838, L195_g051911, L195_g060202, L195_g052238, L195_g053802, L195_g056284, L195_g027132, L195_g027630, L195_g032093, L195_g032156, L195_g034114, L195_g034823, L195_g035954, L195_g036089, L195_g047079, L195_g014969, L195_g015119, L195_g017613, L195_g018116, L195_g018798, L195_g020529, L195_g020530, L195_g021986, L195_g023231, L195_g000391, L195_g000879, L195_g000980, L195_g001497, L195_g004942, L195_g005107, L195_g008107, L195_g008201, L195_g008976, L195_g013891, L195_g014175
TRAPP complex, and Golgi to endosome transport: L195_g051319, L195_g051838, L195_g051911, L195_g052238, L195_g053802, L195_g056284, L195_g027132, L195_g027630, L195_g032093, L195_g032156, L195_g034114, L195_g034823, L195_g035954, L195_g036089, L195_g047079, L195_g015119, L195_g017613, L195_g018116, L195_g018798, L195_g020529, L195_g020530, L195_g021986, L195_g023231, L195_g000391, L195_g000879, L195_g001497, L195_g004942, L195_g005107, L195_g008201, L195_g008976, L195_g013891, L195_g014175
TRAPP complex: L195_g051838, L195_g053802, L195_g056284, L195_g027132, L195_g027630, L195_g032093, L195_g032156, L195_g034114, L195_g034823, L195_g035954, L195_g036089, L195_g047079, L195_g015119, L195_g017613, L195_g018798, L195_g020529, L195_g020530, L195_g000391, L195_g000879, L195_g001497, L195_g004942, L195_g005107, L195_g008201, L195_g008976, L195_g013891, L195_g014175
TRAPP complex: L195_g053802, L195_g027132, L195_g027630, L195_g032093, L195_g032156, L195_g034114, L195_g034823, L195_g035954, L195_g036089, L195_g015119, L195_g018798, L195_g020529, L195_g020530, L195_g000391, L195_g000879, L195_g001497, L195_g004942, L195_g005107, L195_g008201, L195_g008976, L195_g013891
TRAPP complex: L195_g027132, L195_g032093, L195_g032156, L195_g034114, L195_g035954, L195_g036089, L195_g018798, L195_g020529, L195_g020530, L195_g000391, L195_g000879, L195_g001497, L195_g004942, L195_g005107, L195_g008201, L195_g013891
Sedlin, N-terminal conserved region, and Transport protein Trs120 or TRAPPC9, TRAPP II complex subunit: L195_g027132, L195_g000391, L195_g000879, L195_g005107, L195_g008201
TRAPP complex: L195_g032156, L195_g034114, L195_g018798, L195_g020529, L195_g001497, L195_g004942, L195_g013891
Transport protein particle (TRAPP) component, and TRAPP III complex, Trs85: L195_g053802, L195_g027630, L195_g034823, L195_g015119, L195_g008976
COPI vesicle coat, and emp24/gp25L/p24 family/GOLD: L195_g058328, L195_g058723, L195_g051591, L195_g055884, L195_g027485, L195_g029645, L195_g030652, L195_g031050, L195_g035462, L195_g035635, L195_g036520, L195_g037016, L195_g038477, L195_g039776, L195_g042586, L195_g042644, L195_g044145, L195_g045689, L195_g015887, L195_g016217, L195_g016780, L195_g013727, L195_g017570, L195_g018085, L195_g019422, L195_g019798, L195_g020767, L195_g021118, L195_g021713, L195_g022815, L195_g024057, L195_g024481, L195_g024819, L195_g026264, L195_g000005, L195_g002048, L195_g002738, L195_g003260, L195_g004208, L195_g005335, L195_g006547, L195_g006685, L195_g007078, L195_g007311, L195_g009231, L195_g009326, L195_g010044, L195_g012160, L195_g013652, L195_g014366
COPI vesicle coat, and emp24/gp25L/p24 family/GOLD: L195_g058328, L195_g058723, L195_g051591, L195_g055884, L195_g027485, L195_g029645, L195_g030652, L195_g031050, L195_g035462, L195_g035635, L195_g036520, L195_g042586, L195_g042644, L195_g044145, L195_g045689, L195_g015887, L195_g016217, L195_g016780, L195_g013727, L195_g017570, L195_g018085, L195_g019422, L195_g019798, L195_g020767, L195_g021118, L195_g021713, L195_g022815, L195_g024057, L195_g024481, L195_g026264, L195_g000005, L195_g002048, L195_g002738, L195_g003260, L195_g004208, L195_g005335, L195_g006547, L195_g006685, L195_g007078, L195_g007311, L195_g009231, L195_g009326, L195_g010044, L195_g012160, L195_g014366
COPI vesicle coat, and emp24/gp25L/p24 family/GOLD: L195_g058328, L195_g058723, L195_g051591, L195_g055884, L195_g029645, L195_g030652, L195_g031050, L195_g035635, L195_g036520, L195_g042586, L195_g042644, L195_g044145, L195_g045689, L195_g015887, L195_g016217, L195_g016780, L195_g018085, L195_g019422, L195_g019798, L195_g021118, L195_g021713, L195_g022815, L195_g024057, L195_g024481, L195_g026264, L195_g000005, L195_g002048, L195_g002738, L195_g003260, L195_g004208, L195_g005335, L195_g006547, L195_g006685, L195_g007078, L195_g007311, L195_g009231, L195_g009326, L195_g010044, L195_g012160
COPI vesicle coat, and Vibrio cholerae infection: L195_g058328, L195_g058723, L195_g051591, L195_g055884, L195_g029645, L195_g030652, L195_g031050, L195_g035635, L195_g036520, L195_g042586, L195_g042644, L195_g044145, L195_g045689, L195_g016217, L195_g016780, L195_g018085, L195_g019422, L195_g019798, L195_g021118, L195_g021713, L195_g022815, L195_g024481, L195_g000005, L195_g002738, L195_g003260, L195_g004208, L195_g005335, L195_g006547, L195_g006685, L195_g007078, L195_g007311, L195_g009231, L195_g009326, L195_g012160
COPI vesicle coat: L195_g058723, L195_g051591, L195_g055884, L195_g029645, L195_g031050, L195_g035635, L195_g036520, L195_g042586, L195_g042644, L195_g044145, L195_g045689, L195_g016217, L195_g018085, L195_g019798, L195_g021118, L195_g024481, L195_g000005, L195_g002738, L195_g003260, L195_g004208, L195_g005335, L195_g006547, L195_g006685, L195_g007078, L195_g007311, L195_g009326, L195_g012160
COPI vesicle coat: L195_g058723, L195_g051591, L195_g029645, L195_g031050, L195_g036520, L195_g042586, L195_g042644, L195_g044145, L195_g045689, L195_g016217, L195_g019798, L195_g021118, L195_g024481, L195_g000005, L195_g002738, L195_g003260, L195_g006547, L195_g006685, L195_g007078, L195_g007311, L195_g009326, L195_g012160
COPI vesicle coat: L195_g058723, L195_g029645, L195_g031050, L195_g042586, L195_g000005, L195_g002738, L195_g003260, L195_g006547, L195_g006685, L195_g007078, L195_g007311, L195_g009326, L195_g012160
COPI vesicle coat: L195_g003260, L195_g006547, L195_g006685, L195_g007078, L195_g012160
